Organism: Vigna radiata
Source: PlantRegMap
Method: promoter motif matches that lie in conserved elements or pass the FunTFBS conservation filter

Targets with a functional binding site (FunTFBS) (146):
Vradi05g19900, Vradi0153s00260, Vradi0161s00410, Vradi07g15010, Vradi08g16240, Vradi02g01880, Vradi06g01540, Vradi04g05070, Vradi08g23450, Vradi07g25960, Vradi10g10320, Vradi11g04270, Vradi06g00380, Vradi0131s00010, Vradi05g21360, Vradi01g09820, Vradi07g29580, Vradi02g02590, Vradi01g10610, Vradi08g21150, Vradi01g14410, Vradi11g04580, Vradi02g05860, Vradi0310s00100, Vradi05g00110,
Vradi0023s00550, Vradi01g10930, Vradi06g15850, Vradi04g06050, Vradi07g03340, Vradi05g05520, Vradi05g21090, Vradi07g12190, Vradi03g02060, Vradi02g08860, Vradi05g22220, Vradi06g05460, Vradi02g06910, Vradi0238s00130, Vradi11g08540, Vradi09g06130, Vradi11g03890, Vradi06g07640, Vradi04g10690, Vradi05g07270, Vradi07g29290, Vradi05g17280, Vradi07g14530, Vradi09g01980, Vradi08g06540,
Vradi08g16870, Vradi07g01170, Vradi0154s00250, Vradi08g13110, Vradi07g29320, Vradi04g03750, Vradi09g01130, Vradi01g08250, Vradi0083s00150, Vradi07g26020, Vradi08g07000, Vradi07g12320, Vradi03g01240, Vradi10g12620, Vradi08g14490, Vradi0380s00040, Vradi05g08770, Vradi0083s00200, Vradi05g17590, Vradi01g06260, Vradi07g19460, Vradi08g19790, Vradi07g26120, Vradi0233s00030, Vradi04g10240,
Vradi06g12590, Vradi07g04160, Vradi07g00030, Vradi0398s00010, Vradi07g20360, Vradi11g02730, Vradi0160s00210, Vradi07g09510, Vradi09g07570, Vradi11g06160, Vradi05g21080, Vradi08g03700, Vradi07g01700, Vradi07g25200, Vradi11g11690, Vradi02g01540, Vradi08g04160, Vradi10g05900, Vradi06g02460, Vradi02g01940, Vradi02g10880, Vradi07g30760, Vradi05g11660, Vradi08g22540, Vradi09g00720,
Vradi04g02710, Vradi06g00700, Vradi07g25440, Vradi05g08000, Vradi07g24620, Vradi05g08280, Vradi0051s00450, Vradi01g05860, Vradi0083s00670, Vradi02g10740, Vradi11g06450, Vradi06g12850, Vradi0007s00550, Vradi11g08180, Vradi04g02600, Vradi07g02300, Vradi04g03270, Vradi10g03500, Vradi07g29270, Vradi07g05730, Vradi0308s00040, Vradi08g22750, Vradi06g02450, Vradi08g11290, Vradi07g30280,
Vradi07g09000, Vradi01g05510, Vradi07g00290, Vradi07g06570, Vradi0374s00050, Vradi07g29990, Vradi07g18580, Vradi10g12460, Vradi06g05710, Vradi02g02580, Vradi07g14780, Vradi0230s00080, Vradi0048s00800, Vradi03g00420, Vradi08g13470, Vradi0284s00070, Vradi07g12980, Vradi04g01270, Vradi02g10810, Vradi07g18710, Vradi03g00810

Targets with a motif in a conserved element (295):
Vradi0007s00380, Vradi0007s00710, Vradi0007s01250, Vradi0023s00230, Vradi0023s00370, Vradi0023s00880, Vradi0083s00550, Vradi0083s01050, Vradi0083s01120, Vradi0111s00050, Vradi0111s00090, Vradi0111s00200, Vradi0111s00270, Vradi0122s00080, Vradi0131s00110, Vradi0153s00510, Vradi0158s00010, Vradi0158s00550, Vradi0160s00170, Vradi0161s00340, Vradi0165s00130, Vradi0183s00110, Vradi0184s00160, Vradi0190s00330, Vradi0198s00240,
Vradi01g00280, Vradi01g00340, Vradi01g01260, Vradi01g02430, Vradi01g03830, Vradi01g04630, Vradi01g05170, Vradi01g08410, Vradi01g09880, Vradi01g10890, Vradi01g11500, Vradi01g11630, Vradi01g11990, Vradi01g12440, Vradi01g13010, Vradi01g13210, Vradi0201s00020, Vradi0206s00100, Vradi0221s00080, Vradi0223s00220, Vradi0223s00370, Vradi0223s00420, Vradi0267s00020, Vradi0269s00030, Vradi02g00300,
Vradi02g00980, Vradi02g02010, Vradi02g02640, Vradi02g02930, Vradi02g03010, Vradi02g03060, Vradi02g03630, Vradi02g04510, Vradi02g05470, Vradi02g06260, Vradi02g06970, Vradi02g07710, Vradi02g08800, Vradi02g10690, Vradi02g12130, Vradi02g12960, Vradi02g13830, Vradi02g14210, Vradi0301s00020, Vradi0321s00090, Vradi0332s00170, Vradi0335s00040, Vradi0374s00100, Vradi03g00950, Vradi03g01110,
Vradi03g03660, Vradi03g03800, Vradi03g03820, Vradi03g04240, Vradi03g04670, Vradi03g05330, Vradi03g05480, Vradi03g05770, Vradi03g06560, Vradi03g06870, Vradi03g07480, Vradi03g07590, Vradi03g07960, Vradi03g08190, Vradi03g08710, Vradi03g09590, Vradi03g09900, Vradi0405s00030, Vradi04g00550, Vradi04g00560, Vradi04g01740, Vradi04g03030, Vradi04g03470, Vradi04g04620, Vradi04g05440,
Vradi04g05800, Vradi04g05920, Vradi04g06890, Vradi04g07520, Vradi04g08830, Vradi04g09950, Vradi04g10150, Vradi04g10620, Vradi04g10930, Vradi0509s00020, Vradi05g00070, Vradi05g01680, Vradi05g02440, Vradi05g03550, Vradi05g04140, Vradi05g07320, Vradi05g07580, Vradi05g07660, Vradi05g08680, Vradi05g11010, Vradi05g11340, Vradi05g11900, Vradi05g11930, Vradi05g12100, Vradi05g13080,
Vradi05g13870, Vradi05g14550, Vradi05g15870, Vradi05g16430, Vradi05g18210, Vradi05g18310, Vradi05g18360, Vradi05g18940, Vradi05g19800, Vradi05g22040, Vradi05g22060, Vradi05g22160, Vradi05g22320, Vradi05g22440, Vradi05g22620, Vradi05g23010, Vradi05g23040, Vradi05g23120, Vradi05g23310, Vradi05g23370, Vradi06g00610, Vradi06g02520, Vradi06g04880, Vradi06g05540, Vradi06g07840,
Vradi06g10060, Vradi06g11020, Vradi06g11290, Vradi06g12550, Vradi06g13560, Vradi06g14760, Vradi06g14960, Vradi06g15930, Vradi06g16670, Vradi07g01520, Vradi07g01950, Vradi07g02330, Vradi07g02940, Vradi07g03540, Vradi07g03880, Vradi07g04280, Vradi07g04500, Vradi07g05760, Vradi07g06250, Vradi07g06420, Vradi07g06640, Vradi07g06650, Vradi07g08220, Vradi07g08720, Vradi07g08790,
Vradi07g08920, Vradi07g09050, Vradi07g09230, Vradi07g10710, Vradi07g11440, Vradi07g12860, Vradi07g13540, Vradi07g14740, Vradi07g15260, Vradi07g15460, Vradi07g15800, Vradi07g16000, Vradi07g16220, Vradi07g17120, Vradi07g17320, Vradi07g17510, Vradi07g17590, Vradi07g17970, Vradi07g18410, Vradi07g19660, Vradi07g20160, Vradi07g20260, Vradi07g20570, Vradi07g20940, Vradi07g21240,
Vradi07g21290, Vradi07g22280, Vradi07g22470, Vradi07g23290, Vradi07g28790, Vradi07g29920, Vradi07g30150, Vradi07g30500, Vradi07g30570, Vradi07g30830, Vradi07g30920, Vradi07g31170, Vradi07g31240, Vradi08g02680, Vradi08g03410, Vradi08g05080, Vradi08g06180, Vradi08g09140, Vradi08g10860, Vradi08g11400, Vradi08g12710, Vradi08g13150, Vradi08g13210, Vradi08g14110, Vradi08g14720,
Vradi08g15350, Vradi08g15870, Vradi08g15890, Vradi08g15980, Vradi08g16080, Vradi08g16200, Vradi08g17000, Vradi08g17020, Vradi08g18040, Vradi08g19090, Vradi08g19690, Vradi08g19760, Vradi08g20020, Vradi08g20040, Vradi08g21220, Vradi08g21550, Vradi08g21650, Vradi08g22760, Vradi08g22960, Vradi08g23160, Vradi08g23270, Vradi09g00460, Vradi09g02730, Vradi09g04160, Vradi09g04170,
Vradi09g06410, Vradi09g07520, Vradi09g09210, Vradi09g09580, Vradi10g00370, Vradi10g01030, Vradi10g02560, Vradi10g04300, Vradi10g04310, Vradi10g04500, Vradi10g04510, Vradi10g04590, Vradi10g05040, Vradi10g05090, Vradi10g05680, Vradi10g06090, Vradi10g06180, Vradi10g07270, Vradi10g08600, Vradi10g09250, Vradi10g10180, Vradi10g10520, Vradi10g12240, Vradi10g13130, Vradi10g13230,
Vradi10g13510, Vradi11g01140, Vradi11g03300, Vradi11g03500, Vradi11g03690, Vradi11g03770, Vradi11g04660, Vradi11g05200, Vradi11g05540, Vradi11g05830, Vradi11g05890, Vradi11g06130, Vradi11g06340, Vradi11g07090, Vradi11g07520, Vradi11g08310, Vradi11g09020, Vradi11g09100, Vradi11g09400, Vradi11g10410

Regulon: Vradi02g04960 targets
